One subsystem of AGORA2 Eubacterium dolichum DSM 3991, a genome-scale metabolic model of Eubacterium dolichum DSM 3991, version 2.01: 3 reactions and 2 genes.

- glyoxylate + H2O + NAD+ -> 2 H+ + NADH + oxalate(2-) in the cytosol. Glyoxylate Oxidase, encoded by 428127.7.peg.1552.
- 2-Hydroxy-3-oxopropanoate + H+ + NADH -> D-glycerate + NAD+ in the cytosol. tartronate semialdehyde reductase irreversible, encoded by 428127.7.peg.1794.
- 2-Hydroxy-3-oxopropanoate + H+ + NADPH <-> D-glycerate + NADP+ in the cytosol. tartronate semialdehyde reductase, NADP (EC 1.1.1.60), encoded by 428127.7.peg.1794.

Subsystem: Glyoxylate and dicarboxylate metabolism